Organism: Mohoua ochrocephala. Proteins placed by automatic annotation (unreviewed entries).

Sub-pathway: S-adenosyl-L-methionine from L-methionine
Step 1 of 1: methionine adenosyltransferase (EC 2.5.1.6). Genes: Mat1a_0 (MOHOCH_R03655, A0A7K7XB65), Mat1a_1 (MOHOCH_R09428, A0A7K7XGX3)
  L-methionine + ATP + H2O = S-adenosyl-L-methionine + phosphate + diphosphate [RHEA:21080]

Not placed at a step:
Other members. Genes: Mat2b (MOHOCH_R05135, A0A7K7XA40)

Pathway: S-adenosyl-L-methionine biosynthesis (amino-acid biosynthesis) in Mohoua ochrocephala.
